# Photosynthesis > photophosphorylation > photosystem II > LHC-II complex > component LHCb4

Organism: Cardamine hirsuta
Source: MapMan bin assignment (PLAZA 5.0)

Genes assigned to this bin (3):
- CARHR211890
- CARHR135070
- CARHR083270

Identifier: 1.1.1.1.2
Parent bin: Photosynthesis > photophosphorylation > photosystem II > LHC-II complex
